Organism: Hordeum vulgare
Source: MapMan bin assignment (PLAZA 5.0)

Genes assigned to this bin (3):
- Horvu_MOREX_2H01G369600
- Horvu_MOREX_3H01G193600
- Horvu_MOREX_7H01G467300

MapMan bin: Cell cycle organisation > organelle division > plastid division > ARC5-recruitment factor (PDV)
Identifier: 13.6.1.4
Parent bin: Cell cycle organisation > organelle division > plastid division
